RNA polymerase - Hymenobacter volaticus
KEGG pathway hvl03020
Organism: Hymenobacter volaticus (Prokaryotes > Bacteria > Bacteroidota > Hymenobacter)
Projected from a reference pathway through KEGG orthologs, so not all of it need apply to this organism.
Class: Genetic Information Processing > Transcription

Genes
* rpoB (MUN86_19400): DNA-directed RNA polymerase subunit beta [K03043; EC 2.7.7.6]
* MUN86_19225: DNA-directed RNA polymerase subunit alpha [K03040; EC 2.7.7.6]
